Organism: Methanobrevibacter ruminantium M1, genome GCF_000024185.1 (Euryarchaeota); 7 of 8 orthologous groups of one pathway present.

- UbiE, Ubiquinone/menaquinone biosynthesis C-methylase UbiE/MenG (COG2226): MRU_RS03245 (WP_012955439.1, 205 aa), MRU_RS04525 (WP_012955699.1, 222 aa), MRU_RS04665 (WP_012955727.1, 290 aa), MRU_RS04710 (WP_012955736.1, 274 aa), MRU_RS05040 (WP_012955802.1, 212 aa), MRU_RS05160 (WP_012955827.1, 203 aa), MRU_RS08225 (WP_012956441.1, 222 aa), MRU_RS11170 (WP_012955003.1, 230 aa)
- BioW, Pimeloyl-CoA synthetase (COG1424; EC 6.2.1.14): MRU_RS10255 (WP_048812523.1, 253 aa)
  heptanedioate + ATP + CoA = 6-carboxyhexanoyl-CoA + AMP + diphosphate
- BioF, 7-keto-8-aminopelargonate synthetase (COG0156; EC 2.3.1.47): MRU_RS10260 (WP_012956840.1, 414 aa)
  6-carboxyhexanoyl-[ACP] + L-alanine + H(+) = (8S)-8-amino-7-oxononanoate + holo-[ACP] + CO2
- BioA, Adenosylmethionine-8-amino-7-oxononanoate aminotransferase (COG0161; EC 2.6.1.62): MRU_RS10475 (WP_012956882.1, 451 aa)
  (8S)-8-amino-7-oxononanoate + S-adenosyl-L-methionine = S-adenosyl-4-methylsulfanyl-2-oxobutanoate + (7R,8S)-7,8-diammoniononanoate
- BioD, Dethiobiotin synthetase (COG0132; EC 6.3.3.3): MRU_RS10485 (WP_012956884.1, 232 aa)
  (7R,8S)-7,8-diammoniononanoate + CO2 + ATP = (4R,5S)-dethiobiotin + ADP + phosphate + 3 H(+)
- BioB, Biotin synthase (COG0502; EC 2.8.1.6): MRU_RS02675 (WP_012955329.1, 333 aa), MRU_RS10190 (WP_048812518.1, 331 aa), MRU_RS10490 (WP_012956885.1, 326 aa)
  (4R,5S)-dethiobiotin + (sulfur carrier)-SH + 2 reduced [2Fe-2S]-[ferredoxin] + 2 S-adenosyl-L-methionine = (sulfur carrier)-H + biotin + 2 5'-deoxyadenosine + 2 L-methionine + 2 oxidized [2Fe-2S]-[ferredoxin]
- BirA2, Biotin-protein ligase (COG0340; EC 6.3.4.15): MRU_RS04275 (WP_012955648.1, 303 aa)
  biotin + L-lysyl-[protein] + ATP = N(6)-biotinyl-L-lysyl-[protein] + AMP + diphosphate + H(+)
Not found in this genome: CypX (COG2124)

Pathway or system: Biotin biosynthesis.
